Organism: Novosphingobium piscinae. Proteins placed by automatic annotation (unreviewed entries).

Member: magnesium chelatase (EC 6.6.1.1). Genes: bchI (H7F53_05000, A0A7X1FY39)
  protoporphyrin IX + Mg(2+) + ATP + H2O = Mg-protoporphyrin IX + ADP + phosphate + 3 H(+) [RHEA:13961]
Other members. Genes: bchY (H7F53_05045, A0A7X1FX06), bchZ (H7F53_05050, A0A7X1FY88)

Pathway: bacteriochlorophyll biosynthesis (porphyrin-containing compound metabolism) in Novosphingobium piscinae.
